Organism: Seonamhaeicola sediminis. Proteins placed by automatic annotation (unreviewed entries).

Other members. Genes: E1J38_004130 (A0A562YGS4)

Pathway: UDP-alpha-D-xylose biosynthesis (nucleotide-sugar biosynthesis) in Seonamhaeicola sediminis.
